Organism: Candidatus Ruthia endofausta. Proteins placed by automatic annotation (unreviewed entries).

Member: phosphatidylglycerol--prolipoprotein diacylglyceryl transferase (EC 2.5.1.145). Genes: lgt (HUE58_02990, A0A6N0HP22)
  L-cysteinyl-[prolipoprotein] + a 1,2-diacyl-sn-glycero-3-phospho-(1'-sn-glycerol) = an S-1,2-diacyl-sn-glyceryl-L-cysteinyl-[prolipoprotein] + sn-glycerol 1-phosphate + H(+) [RHEA:56712]

Pathway: lipoprotein biosynthesis (diacylglyceryl transfer) (protein modification) in Candidatus Ruthia endofausta.
